Glycine biosynthesis in Streptoalloteichus hindustanus

Class: Amino-acid biosynthesis. Proteins placed by automatic annotation (unreviewed entries).

Sub-pathway: glycine from L-serine
Step 1 of 1: glycine hydroxymethyltransferase (EC 2.1.2.1). Genes: glyA (SAMN05444320_101934, A0A1M4VYD6), glyA (SAMN05444320_10637, A0A1M5GAB7), glyA (SAMN05444320_11959, A0A1M5PS61)
  (6R)-5,10-methylene-5,6,7,8-tetrahydrofolate + glycine + H2O = (6S)-5,6,7,8-tetrahydrofolate + L-serine [RHEA:15481]
